L-leucine biosynthesis in Scandinavium goeteborgense

Class: Amino-acid biosynthesis. Proteins placed by automatic annotation (unreviewed entries).

Sub-pathway: L-leucine from 3-methyl-2-oxobutanoate
Step 1 of 4: 2-isopropylmalate synthase (EC 2.3.3.13). Genes: leuA (EC847_105120, A0A4R6EIK1), leuA (EC847_104205, A0A4V6PQV5)
  3-methyl-2-oxobutanoate + acetyl-CoA + H2O = (2S)-2-isopropylmalate + CoA + H(+) [RHEA:21524]
Step 2 of 4: 3-isopropylmalate dehydratase (EC 4.2.1.33). Genes: leuC (EC847_104203, A0A4R6EL92), leuD (EC847_104202, A0A4R6EN89)
  (2R,3S)-3-isopropylmalate = (2S)-2-isopropylmalate [RHEA:32287]
Step 3 of 4: 3-isopropylmalate dehydrogenase (EC 1.1.1.85). Genes: leuB (EC847_104204, A0A4R6ELA5)
  (2R,3S)-3-isopropylmalate + NAD(+) = 4-methyl-2-oxopentanoate + CO2 + NADH [RHEA:32271]
Step 4 of 4: branched-chain-amino-acid transaminase (EC 2.6.1.42). Genes: ilvE (EC847_1308, A0A4R6DRI7)
  L-isoleucine + 2-oxoglutarate = (S)-3-methyl-2-oxopentanoate + L-glutamate [RHEA:24801]
  L-leucine + 2-oxoglutarate = 4-methyl-2-oxopentanoate + L-glutamate [RHEA:18321]
  L-valine + 2-oxoglutarate = 3-methyl-2-oxobutanoate + L-glutamate [RHEA:24813]
